AGORA2 Bacillus thuringiensis HD571: Alanine and aspartate metabolism
Organism: Bacillus thuringiensis HD571
10 reactions and 18 genes.

1. Alanine dehydrogenase (EC 1.4.1.1) (ALAD_R)
   L-alanine + H2O + NAD+ ⇌ H+ + NADH + Ammonium + Pyruvate  (cytosol)
   Genes: Bacillus_thuringiensis_HD571__.RAST.CDS.2309 or Bacillus_thuringiensis_HD571__.RAST.CDS.3728

2. Alanine Racemase (ALAR), EC 5.1.1.1
   L-alanine ⇌ D-alanine  (cytosol)
   Genes: Bacillus_thuringiensis_HD571__.RAST.CDS.5158 or Bacillus_thuringiensis_HD571__.RAST.CDS.3416

3. D-alanine--D-alanine ligase (EC 6.3.2.4) (ALAALA)
   2 D-alanine + ATP → ADP + D-Alanyl-D-alanine + H+ + phosphate  (cytosol)

4. D-Amino acid dehydrogenase (DAAD), EC 1.4.99.1
   D-alanine + FAD + H2O → FADH2 + Ammonium + Pyruvate  (cytosol)
   Genes: Bacillus_thuringiensis_HD571__.RAST.CDS.378

5. Argininosuccinate Lyase (ARGSL), EC 4.3.2.1
   N(omega)-(L-Arginino)succinate ⇌ L-arginine + Fumarate  (cytosol)
   Genes: Bacillus_thuringiensis_HD571__.RAST.CDS.2315 or Bacillus_thuringiensis_HD571__.RAST.CDS.1202

6. Argininosuccinate Synthase (ARGSS), EC 6.3.4.5
   L-aspartate + ATP + L-citrulline → AMP + N(omega)-(L-Arginino)succinate + H+ + Diphosphate  (cytosol)
   Genes: Bacillus_thuringiensis_HD571__.RAST.CDS.2316

7. asparagine synthetase (ASNS2), EC 6.3.1.1
   L-aspartate + ATP + Ammonium → AMP + L-asparagine + H+ + Diphosphate  (cytosol)
   Genes: Bacillus_thuringiensis_HD571__.RAST.CDS.4888

8. L-Asparagine Amidohydrolase / Cyanoamino Acid Metabolism / Nitrogen Metabolism Ec:3.5.1.1 Ec:3.5.1.38 (r0127)
   L-asparagine + H2O → L-aspartate + Ammonium  (cytosol)
   Genes: Bacillus_thuringiensis_HD571__.RAST.CDS.4631

9. L-aspartase (ASPT), EC 4.3.1.1
   L-aspartate → Fumarate + Ammonium  (cytosol)
   Genes: Bacillus_thuringiensis_HD571__.RAST.CDS.4882 or Bacillus_thuringiensis_HD571__.RAST.CDS.3744 or Bacillus_thuringiensis_HD571__.RAST.CDS.770

10. Aspartate Transaminase (ASPTA), EC 2.6.1.1
   2-Oxoglutarate + L-aspartate ⇌ L-glutamate + Oxaloacetate  (cytosol)
   Genes: Bacillus_thuringiensis_HD571__.RAST.CDS.5068 or Bacillus_thuringiensis_HD571__.RAST.CDS.4681 or Bacillus_thuringiensis_HD571__.RAST.CDS.1419 or Bacillus_thuringiensis_HD571__.RAST.CDS.987 or Bacillus_thuringiensis_HD571__.RAST.CDS.707

Genes: Bacillus_thuringiensis_HD571__.RAST.CDS.2309, Bacillus_thuringiensis_HD571__.RAST.CDS.3728, Bacillus_thuringiensis_HD571__.RAST.CDS.5158, Bacillus_thuringiensis_HD571__.RAST.CDS.3416, Bacillus_thuringiensis_HD571__.RAST.CDS.2315, Bacillus_thuringiensis_HD571__.RAST.CDS.1202, Bacillus_thuringiensis_HD571__.RAST.CDS.2316, Bacillus_thuringiensis_HD571__.RAST.CDS.4888, Bacillus_thuringiensis_HD571__.RAST.CDS.4882, Bacillus_thuringiensis_HD571__.RAST.CDS.3744, Bacillus_thuringiensis_HD571__.RAST.CDS.770, Bacillus_thuringiensis_HD571__.RAST.CDS.5068, Bacillus_thuringiensis_HD571__.RAST.CDS.4681, Bacillus_thuringiensis_HD571__.RAST.CDS.1419, Bacillus_thuringiensis_HD571__.RAST.CDS.987, Bacillus_thuringiensis_HD571__.RAST.CDS.707, Bacillus_thuringiensis_HD571__.RAST.CDS.378, Bacillus_thuringiensis_HD571__.RAST.CDS.4631